Protein lipoylation via endogenous pathway in Flavobacterium caeni

Class: Protein modification. Proteins placed by automatic annotation (unreviewed entries).

Sub-pathway: protein N(6)-(lipoyl)lysine from octanoyl-[acyl-carrier-protein]
Step 1 of 2: lipoyl(octanoyl) transferase (EC 2.3.1.181). Genes: lipB (SAMN02927903_02509, A0A1G5J449)
  octanoyl-[ACP] + L-lysyl-[protein] = N(6)-octanoyl-L-lysyl-[protein] + holo-[ACP] + H(+) [RHEA:17665]
Step 2 of 2: lipoyl synthase (EC 2.8.1.8). Genes: lipA (SAMN02927903_01409, A0A1G5FTZ5)
  [[Fe-S] cluster scaffold protein carrying a second [4Fe-4S](2+) cluster] + N(6)-octanoyl-L-lysyl-[protein] + 2 oxidized [2Fe-2S]-[ferredoxin] + 2 S-adenosyl-L-methionine + 4 H(+) = [[Fe-S] cluster scaffold protein] + N(6)-[(R)-dihydrolipoyl]-L-lysyl-[protein] + 4 Fe(3+) + 2 hydrogen sulfide + 2 5'-deoxyadenosine + 2 L-methionine + 2 reduced [2Fe-2S]-[ferredoxin] [RHEA:16585]
